Lelliottia_amnigena_S20_bc20_testmultiplegenomes (TheMEMOLab/SalmonMicrobialGenomeAtlas_SMGA): Glutamate metabolism
Organism: Lelliottia amnigena
9 reactions and 39 genes.

1. glutamate racemase (GLUR), EC 5.1.1.3
   D-Glutamate <=> L-glutamate  (cytosol)
   Genes: Lelliottia_amnigena_S20_bc20__testmultiplegenomes.RAST.CDS.4091

2. 4-aminobutyrate transaminase (ABTAr)
   4-Aminobutanoate + 2-Oxoglutarate <=> L-glutamate + Succinic semialdehyde  (cytosol)
   Genes: Lelliottia_amnigena_S20_bc20__testmultiplegenomes.RAST.CDS.3775 or Lelliottia_amnigena_S20_bc20__testmultiplegenomes.RAST.CDS.3776

3. L-Alanine Transaminase (ALATA_L), EC 2.6.1.2
   2-Oxoglutarate + L-alanine <=> L-glutamate + Pyruvate  (cytosol)
   Genes: (Lelliottia_amnigena_S20_bc20__testmultiplegenomes.RAST.CDS.1070 or Lelliottia_amnigena_S20_bc20__testmultiplegenomes.RAST.CDS.1069) or (Lelliottia_amnigena_S20_bc20__testmultiplegenomes.RAST.CDS.1168 or Lelliottia_amnigena_S20_bc20__testmultiplegenomes.RAST.CDS.1167 or Lelliottia_amnigena_S20_bc20__testmultiplegenomes.RAST.CDS.1169)

4. Glutamine Synthetase (GLNS), EC 6.3.1.2
   ATP + L-glutamate + Ammonium => ADP + L-glutamine + H+ + phosphate  (cytosol)
   Genes: Lelliottia_amnigena_S20_bc20__testmultiplegenomes.RAST.CDS.4207

5. glutaminase (GLUN), EC 1.4.1.13, 1.4.7.1, 3.5.1.2
   L-glutamine + H2O => L-glutamate + Ammonium  (cytosol)
   Genes: (Lelliottia_amnigena_S20_bc20__testmultiplegenomes.RAST.CDS.6153 or Lelliottia_amnigena_S20_bc20__testmultiplegenomes.RAST.CDS.6151 or Lelliottia_amnigena_S20_bc20__testmultiplegenomes.RAST.CDS.6152 or Lelliottia_amnigena_S20_bc20__testmultiplegenomes.RAST.CDS.6150 or Lelliottia_amnigena_S20_bc20__testmultiplegenomes.RAST.CDS.6149) or (Lelliottia_amnigena_S20_bc20__testmultiplegenomes.RAST.CDS.5279 or Lelliottia_amnigena_S20_bc20__testmultiplegenomes.RAST.CDS.5280 or Lelliottia_amnigena_S20_bc20__testmultiplegenomes.RAST.CDS.5278 or Lelliottia_amnigena_S20_bc20__testmultiplegenomes.RAST.CDS.5281) or (Lelliottia_amnigena_S20_bc20__testmultiplegenomes.RAST.CDS.5283 or Lelliottia_amnigena_S20_bc20__testmultiplegenomes.RAST.CDS.5282)

6. glutamate dehydrogenase (NADP) (GLUDy), EC 1.4.1.13, 1.4.1.3, 1.4.1.4
   L-glutamate + H2O + NADP+ <=> 2-Oxoglutarate + H+ + NADPH + Ammonium  (cytosol)
   Genes: (Lelliottia_amnigena_S20_bc20__testmultiplegenomes.RAST.CDS.3375 or Lelliottia_amnigena_S20_bc20__testmultiplegenomes.RAST.CDS.3374 or Lelliottia_amnigena_S20_bc20__testmultiplegenomes.RAST.CDS.3373 or Lelliottia_amnigena_S20_bc20__testmultiplegenomes.RAST.CDS.3376 or Lelliottia_amnigena_S20_bc20__testmultiplegenomes.RAST.CDS.3377 or Lelliottia_amnigena_S20_bc20__testmultiplegenomes.RAST.CDS.3378) or (Lelliottia_amnigena_S20_bc20__testmultiplegenomes.RAST.CDS.3380 or Lelliottia_amnigena_S20_bc20__testmultiplegenomes.RAST.CDS.3379) or (Lelliottia_amnigena_S20_bc20__testmultiplegenomes.RAST.CDS.7108 or Lelliottia_amnigena_S20_bc20__testmultiplegenomes.RAST.CDS.7106 or Lelliottia_amnigena_S20_bc20__testmultiplegenomes.RAST.CDS.7105 or Lelliottia_amnigena_S20_bc20__testmultiplegenomes.RAST.CDS.7107)

7. L-Glutamate:NADP+ oxidoreductase (transaminating) (GLUOX)
   2 L-glutamate + NADP+ <=> 2-Oxoglutarate + L-glutamine + H+ + NADPH  (cytosol)
   Genes: (Lelliottia_amnigena_S20_bc20__testmultiplegenomes.RAST.CDS.3378 or Lelliottia_amnigena_S20_bc20__testmultiplegenomes.RAST.CDS.3377 or Lelliottia_amnigena_S20_bc20__testmultiplegenomes.RAST.CDS.3374 or Lelliottia_amnigena_S20_bc20__testmultiplegenomes.RAST.CDS.3375 or Lelliottia_amnigena_S20_bc20__testmultiplegenomes.RAST.CDS.3373 or Lelliottia_amnigena_S20_bc20__testmultiplegenomes.RAST.CDS.3376) and (Lelliottia_amnigena_S20_bc20__testmultiplegenomes.RAST.CDS.3380 or Lelliottia_amnigena_S20_bc20__testmultiplegenomes.RAST.CDS.3379)

8. (S)-1-pyrroline-5-carboxylate:NADP+ oxidoreductase (P5CDy)
   1-Pyrroline-5-carboxylate + 2 H2O + NADP+ <=> L-glutamate + H+ + NADPH  (cytosol)
   Genes: Lelliottia_amnigena_S20_bc20__testmultiplegenomes.RAST.CDS.7421 or Lelliottia_amnigena_S20_bc20__testmultiplegenomes.RAST.CDS.7426 or Lelliottia_amnigena_S20_bc20__testmultiplegenomes.RAST.CDS.7427 or Lelliottia_amnigena_S20_bc20__testmultiplegenomes.RAST.CDS.7423 or Lelliottia_amnigena_S20_bc20__testmultiplegenomes.RAST.CDS.7424 or Lelliottia_amnigena_S20_bc20__testmultiplegenomes.RAST.CDS.7425 or Lelliottia_amnigena_S20_bc20__testmultiplegenomes.RAST.CDS.7422

9. 1-pyrroline-5-carboxylate dehydrogenase (PUTA3), EC 1.2.1.88, 1.5.1.12
   L-Glutamate 5-semialdehyde + H2O + NAD+ => L-glutamate + 2 H+ + NADH  (cytosol)
   Genes: Lelliottia_amnigena_S20_bc20__testmultiplegenomes.RAST.CDS.7424 or Lelliottia_amnigena_S20_bc20__testmultiplegenomes.RAST.CDS.7422 or Lelliottia_amnigena_S20_bc20__testmultiplegenomes.RAST.CDS.7425 or Lelliottia_amnigena_S20_bc20__testmultiplegenomes.RAST.CDS.7427 or Lelliottia_amnigena_S20_bc20__testmultiplegenomes.RAST.CDS.7426 or Lelliottia_amnigena_S20_bc20__testmultiplegenomes.RAST.CDS.7421 or Lelliottia_amnigena_S20_bc20__testmultiplegenomes.RAST.CDS.7423